Organism: Aquilegia oxysepala
Source: MapMan bin assignment (PLAZA 5.0)

Basal transcription factor (9):
Aqoxy144s001, Aqoxy1G01176, Aqoxy2G00149, Aqoxy2G00150, Aqoxy3G01903, Aqoxy3G02590, Aqoxy5G04167, Aqoxy7G00897, Aqoxy7G01354

Transcription factor (52):
Aqoxy6G03057, Aqoxy4G02698, Aqoxy3G03472, Aqoxy5G03469, Aqoxy1G00295, Aqoxy6G01115, Aqoxy2G02376, Aqoxy2G00952, Aqoxy2G00619, Aqoxy5G03450, Aqoxy2G00685, Aqoxy5G02328, Aqoxy7G02692, Aqoxy4G02215, Aqoxy5G03458, Aqoxy2G00951, Aqoxy5G03451, Aqoxy6G01086, Aqoxy5G04089, Aqoxy2G00953, Aqoxy1G03085, Aqoxy2G00941, Aqoxy4G02743, Aqoxy2G01057, Aqoxy3G02795,
Aqoxy3G03653, Aqoxy6G00569, Aqoxy5G02599, Aqoxy2G00322, Aqoxy3G03431, Aqoxy2G00956, Aqoxy3G02800, Aqoxy3G00403, Aqoxy2G01782, Aqoxy5G03452, Aqoxy4G01138, Aqoxy2G02421, Aqoxy1G03823, Aqoxy2G01041, Aqoxy4G02742, Aqoxy5G03457, Aqoxy1G01661, Aqoxy2G03191, Aqoxy5G02329, Aqoxy7G01191, Aqoxy6G02125, Aqoxy378s002, Aqoxy3G00727_Aqoxy3G00728, Aqoxy2G00954, Aqoxy7G01192,
Aqoxy1G00164, Aqoxy5G02327

MapMan bin: RNA biosynthesis > organelle machinery > transcriptional regulation
Identifier: 15.6.2
Parent bin: RNA biosynthesis > organelle machinery
Child terms with annotated genes: RNA biosynthesis > organelle machinery > transcriptional regulation > basal transcription factor (Sigma) (9); RNA biosynthesis > organelle machinery > transcriptional regulation > transcription factor (mTERF) (52)
